Styrene degradation - Corynebacterium coyleae
KEGG pathway ccoy00643
Organism: Corynebacterium coyleae (Prokaryotes > Bacteria > Actinomycetota > Corynebacterium)
Derived from the reference map by orthology, which does not show that the pathway is active here.
Class: Metabolism > Xenobiotics biodegradation and metabolism

[Reactions]
* Acrylamide => Acrylic acid. Acrylic acid + Ammonia <=> Acrylamide + H2O (R05551, EC 3.5.1.4). Catalysed by amidase: fmdA (CCOY_11905).
* 2-Phenylacetamide => Phenylacetic acid. 2-Phenylacetamide + H2O <=> Phenylacetic acid + Ammonia (R02540, EC 3.5.1.4). Catalysed by amidase: fmdA.
